Organism: Saccharum spontaneum
Source: WildsugarcaneCyc enzyme list, placed on PMN pathways by enzyme name (computationally predicted pathway/genome database)

Reactions in order:
1. a 2,3,4-saturated (3R)-3-hydroxyacyl-CoA <=> a 2,3,4-saturated (3S)-3-hydroxyacyl-CoA (EC 5.1.2.3)
   enzyme: 3-hydroxybutyryl-CoA epimerase, encoded by SSPON.04G0013020-3D, SSPON.03G0014480-1A, SSPON.03G0014490-1A, SSPON.03G0014490-1T, SSPON.03G0014480-2B, SSPON.07G0009640-1A, SSPON.07G0009640-2B, SSPON.07G0009640-3C, SSPON.07G0031520-1C, SSPON.03G0014490-2C, SSPON.07G0009640-4D, SSPON.03G0042410-1C, SSPON.04G0013020-1A, SSPON.04G0013020-2B
2. a 2,3,4-saturated (3R)-3-hydroxyacyl-CoA => a (2E)-2-enoyl-CoA + H2O (EC 4.2.1.119)
   enzyme: D-specific enoyl-CoA hydratase, encoded by SSPON.02G0008690-1A, SSPON.03G0033370-1B, SSPON.02G0008690-2B, SSPON.03G0033370-2C, SSPON.03G0042260-1C, SSPON.08G0011680-1A, SSPON.02G0008690-3C, SSPON.02G0048660-1C, SSPON.02G0048670-1C, SSPON.08G0011680-2B, SSPON.08G0011680-3C, SSPON.08G0011680-4D, SSPON.02G0008690-4D, SSPON.02G0048670-2D
3. a (2E,4Z)-2,4-dienoyl-CoA + NADPH + H+ => a (3E)-3-enoyl-CoA + NADP+ (EC 1.3.1.124)
   enzyme: 2,4-dienoyl-CoA reductase, encoded by SSPON.05G0002640-1A, SSPON.05G0002640-1P, SSPON.05G0017420-1A, SSPON.05G0002640-2D, SSPON.05G0017420-2D
4. a (3E)-3-enoyl-CoA <=> a (2E)-2-enoyl-CoA (EC 5.3.3.8)
   enzyme: enoyl-CoA isomerase, encoded by SSPON.04G0013020-3D, SSPON.03G0014480-1A, SSPON.03G0014490-1A, SSPON.03G0014490-1T, SSPON.03G0014480-2B, SSPON.07G0009640-1A, SSPON.07G0022470-1B, SSPON.03G0036930-1B, SSPON.03G0036940-1B, SSPON.03G0036950-1B, SSPON.07G0009640-2B, SSPON.07G0009640-3C, SSPON.07G0031520-1C, SSPON.03G0014490-2C, SSPON.07G0009640-4D, SSPON.03G0042410-1C, SSPON.03G0036930-2C, SSPON.03G0036940-1P, SSPON.03G0036940-2C, SSPON.03G0036950-2C, SSPON.03G0044210-1C, SSPON.04G0013020-1A, SSPON.04G0013020-2B
5. a (2E)-2-enoyl-CoA + H2O <=> a 2,3,4-saturated (3S)-3-hydroxyacyl-CoA (EC 4.2.1.17)
   enzyme: enoyl-CoA hydratase, encoded by SSPON.04G0031930-2D, SSPON.04G0013020-3D, SSPON.03G0014480-1A, SSPON.03G0014490-1A, SSPON.03G0014490-1T, SSPON.03G0014480-2B, SSPON.07G0009640-1A, SSPON.01G0041380-1B, SSPON.07G0009640-2B, SSPON.07G0009640-3C, SSPON.07G0031520-1C, SSPON.03G0014490-2C, SSPON.07G0009640-4D, SSPON.03G0042410-1C, SSPON.04G0013020-1A, SSPON.01G0014040-1A, SSPON.04G0013020-2B
   follows step 2

Genes (45): SSPON.04G0013020-3D, SSPON.03G0014480-1A, SSPON.03G0014490-1A, SSPON.03G0014490-1T, SSPON.03G0014480-2B, SSPON.07G0009640-1A, SSPON.07G0009640-2B, SSPON.07G0009640-3C, SSPON.07G0031520-1C, SSPON.03G0014490-2C, SSPON.07G0009640-4D, SSPON.03G0042410-1C, SSPON.04G0013020-1A, SSPON.04G0013020-2B, SSPON.02G0008690-1A, SSPON.03G0033370-1B, SSPON.02G0008690-2B, SSPON.03G0033370-2C, SSPON.03G0042260-1C, SSPON.08G0011680-1A, SSPON.02G0008690-3C, SSPON.02G0048660-1C, SSPON.02G0048670-1C, SSPON.08G0011680-2B, SSPON.08G0011680-3C, SSPON.08G0011680-4D, SSPON.02G0008690-4D, SSPON.02G0048670-2D, SSPON.05G0002640-1A, SSPON.05G0002640-1P, SSPON.05G0017420-1A, SSPON.05G0002640-2D, SSPON.05G0017420-2D, SSPON.07G0022470-1B, SSPON.03G0036930-1B, SSPON.03G0036940-1B, SSPON.03G0036950-1B, SSPON.03G0036930-2C, SSPON.03G0036940-1P, SSPON.03G0036940-2C, SSPON.03G0036950-2C, SSPON.03G0044210-1C, SSPON.04G0031930-2D, SSPON.01G0041380-1B, SSPON.01G0014040-1A

Pathway name: unsaturated, even numbered fatty acid β-oxidation

Identifier: PWY-5138
Synonyms: fatty acid β-oxidation IV (unsaturated, even number)
Pathway class: Fatty Acid Degradation
Evidence in the reference record: computational

Summary (from the reference record of this pathway):
Some of the most prevalent fatty acids in lipid storage tissues, such as linoleate and α-linolenate, contain cis-double bonds on even-numbered carbons. When such fatty acids are processed by the first enzyme of the core β-oxidation pathway, short-chain acyl-CoA oxidase (see fatty acid β-oxidation II (peroxisome)), they are converted into a (2E,4Z)-2,4-dienoyl-CoA. This intermediate cannot proceed directly through the core β-oxidation pathway, and must be processed via either of two alternative routes. In the first route a (2E,4Z)-2,4-dienoyl-CoA enters the so called reductase/isomerase pathway, which involves the enzymes 2,4-dienoyl-CoA reductase and delta-3, delta2-enoyl-CoA isomerase. In this route the dienoyl-CoA is converted to a (2E)-2-enoyl-CoA, which can be processed further by the core β-oxidation pathway. Alternatively, a (2E,4Z)-2,4-dienoyl-CoA can be converted to a (2Z)-2-enoyl-CoA through one more cycle of core beta-oxidation pathway. A cis-2-enoyl-CoA cannot be completely degraded via the core β-oxidation pathway since its hydratation yields a 2,3,4-saturated (3R)-3-hydroxyacyl-CoA which is not a substrate for ENZRXN-12592. Thus, the D-3-hydroxyacyl-CoA enters the so called epimerase pathway that involves converting a 2,3,4-saturated (3R)-3-hydroxyacyl-CoA to a 2,3,4-saturated (3S)-3-hydroxyacyl-CoA by ENZRXN-12606. Alternatively, this conversion can be performed by two stereo-specific enoyl-CoA hydratases. The L-3-hydroxyacyl-CoA then returns to the core β-oxidation pathway for complete degradation. The ENZRXN-12609 and ENZRXN-12606 activities, together with two enzyme activities also found in the core β-oxidation pathway, namely ENZRXN-12601 (2-enoyl-CoA hydratase I) and ENZRXN-12592, are attributed to a single multifunctional protein (MFP). Studies in Cucumis sativus cotyledon suggested the epimerase pathway is much more effective than the reductase/isomerase pathway [PMID 1879422], whereas studies in Arabidopsis thaliana indicated that both pathways have a similar contribution [PMID 11080293].
